Organism: Litoreibacter meonggei. Proteins placed by automatic annotation (unreviewed entries).

Sub-pathway: L-kynurenine from L-tryptophan
Step 1 of 2: tryptophan 2,3-dioxygenase (EC 1.13.11.11). Genes: kynA (BCF46_0683, A0A497X5J6)
  L-tryptophan + O2 = N-formyl-L-kynurenine [RHEA:24536]

Pathway: L-tryptophan degradation via kynurenine pathway (amino-acid degradation) in Litoreibacter meonggei.
